# RNA processing > RNA modification > mRNA methylation > N6-methyladenosine demethylation

Organism: Setaria viridis
Source: MapMan bin assignment (PLAZA 5.0)

RNA processing > RNA modification > mRNA methylation > N6-methyladenosine demethylation > demethylase (ALKBH9) (2):
LOC117847955 LOC117851612

RNA processing > RNA modification > mRNA methylation > N6-methyladenosine demethylation > demethylase (ALKBH10) (1):
LOC117848486

Identifier: 16.5.8.3
Parent bin: RNA processing > RNA modification > mRNA methylation
Child terms with annotated genes: RNA processing > RNA modification > mRNA methylation > N6-methyladenosine demethylation > demethylase (ALKBH9) (2); RNA processing > RNA modification > mRNA methylation > N6-methyladenosine demethylation > demethylase (ALKBH10) (1)
